Cytoskeleton in muscle cells - Aedes albopictus (Asian tiger mosquito)
KEGG pathway aalb04820
Organism: Aedes albopictus (Asian tiger mosquito) (Eukaryotes > Animals > Insects > Diptera)
Genes are placed on KEGG's reference pathway by orthology. The organism may not use every step.
Class: Cellular Processes > Cell motility

[Genes]
- 109418420: protein pygopus-like [K19720]
- 109426151: protein pygopus-like [K19720]
- 109400981: LOW QUALITY PROTEIN: collagen alpha-1(V) chain-like [K19721]
- 109408318: collagen alpha-1(XI) chain-like [K19721]
- 109426653: collagen alpha-1(IV) chain-like [K08131]
- 115265272: LOW QUALITY PROTEIN: collagen alpha-1(IV) chain-like [K08131]
- 115265277: collagen alpha-1(IV) chain-like [K08131]
- 115255865: cartilage oligomeric matrix protein-like [K04659]
- 109417703: collagen alpha-1(IV) chain [K06237]
- 109417704: LOW QUALITY PROTEIN: collagen alpha-1(IV) chain [K06237]
- 109418207: LOW QUALITY PROTEIN: collagen alpha-5(IV) chain-like [K06237]
- Col4a1 (115253661): collagen alpha-1(IV) chain-like [K06237]
- 115253783: collagen alpha-1(IV) chain-like [K06237]
- vkg (115255343): collagen alpha-5(IV) chain-like [K06237]
- 115255505: collagen alpha-1(IV) chain-like [K06237]
- 115255506: collagen alpha-5(IV) chain-like [K06237]
- 115258133: collagen alpha-5(IV) chain-like [K06237]
- 109621451: fibulin-1 isoform X1 [K17307]
- 115268192: LOW QUALITY PROTEIN: fibulin-2-like [K17307]
- 109409145: LOW QUALITY PROTEIN: nidogen-2-like [K06826]
- 109421538: nidogen-2-like [K06826]
- Sdc (109423344): syndecan isoform X1 [K16336]
- wb (109432877): laminin subunit alpha-1-like isoform X1 [K05637]
- 115257068: LOW QUALITY PROTEIN: laminin subunit alpha-1-like [K05637]
- 115259388: laminin subunit alpha-1-like [K05637]
- mew (109427696): integrin alpha-PS1 isoform X1 [K06583]
- 109422018: integrin beta-PS isoform X1 [K05719]
- mys (115256515): integrin beta-PS-like isoform X1 [K05719]
- rhea (109418124): talin-2 isoform X1 [K06271]
- Vinc (109419650): vinculin-like [K05700]
- 115258167: LOW QUALITY PROTEIN: vinculin-like [K05700]
- 109397804: actin-5C [K05692]
- 109401543: actin-1-like [K05692]
- 109401546: actin-1 [K05692]
- 109401547: actin, indirect flight muscle isoform X1 [K05692]
- 109401551: actin, muscle-type A2-like [K05692]
- 109404004: actin-87E [K05692]
- 109405344: actin-5C [K05692]
- 109408752: actin, muscle-type A2-like [K05692]
- 109412623: actin-1-like [K05692]
- 109412625: actin, indirect flight muscle-like isoform X1 [K05692]
- 109412626: actin-1 [K05692]
- 109426671: LOW QUALITY PROTEIN: actin, muscle [K05692]
- 109432056: actin-87E [K05692]
- 109432057: actin-87E-like [K05692]
- 109432714: actin, muscle-type A2-like [K05692]
- 115253654: actin-5C [K05692]
- 115264648: actin, indirect flight muscle-like isoform X1 [K05692]
- 115264649: actin-1-like [K05692]
- 115264650: actin-1 [K05692]
- 115264653: actin-1-like [K05692]
- 115264654: actin, muscle-type A2-like [K05692]
- 115264655: actin, muscle-type A2-like [K05692]
- 115267287: actin, muscle [K05692]
- 115269457: actin-1 [K05692]
- Dg (109420851): uncharacterized protein LOC109420851 isoform X1 [K06265]
- Scgalpha (109398346): epsilon-sarcoglycan-like isoform X1 [K27061]
- 115266772: LOW QUALITY PROTEIN: epsilon-sarcoglycan-like [K27061]
- 109423019: uncharacterized protein LOC109423019 [K12563]
- 109432381: LOW QUALITY PROTEIN: zeta-sarcoglycan-like [K12563]
- Syn1 (109622131): beta-1-syntrophin isoform X1 [K24064]
- 109621302: sodium/potassium-transporting ATPase subunit alpha isoform X1 [K01539; EC 7.2.2.13]
- 115269307: LOW QUALITY PROTEIN: sodium/potassium-transporting ATPase subunit alpha-like [K01539; EC 7.2.2.13]
- 109401376: sodium/potassium-transporting ATPase subunit beta-2-like isoform X1 [K01540]
- 109401377: sodium/potassium-transporting ATPase subunit beta-1-like [K01540]
- 109409302: sodium/potassium-transporting ATPase subunit beta-2-like [K01540]
- nrv3 (109419521): sodium/potassium-transporting ATPase subunit beta-2-like [K01540]
- 109432892: sodium/potassium-transporting ATPase subunit beta-1-like [K01540]
- 109432900: sodium/potassium-transporting ATPase subunit beta-2 [K01540]
- 115256862: LOW QUALITY PROTEIN: sodium/potassium-transporting ATPase subunit beta-1-like [K01540]
- 115256865: sodium/potassium-transporting ATPase subunit beta-1-like [K01540]
- 115258653: sodium/potassium-transporting ATPase subunit beta-2-like [K01540]
- 109401007: LOW QUALITY PROTEIN: spectrin alpha chain-like [K06114]
- alpha-Spec (109420863): spectrin alpha chain isoform X1 [K06114]
- beta-Spec (109399010): LOW QUALITY PROTEIN: spectrin beta chain-like [K06115]
- kst (109418319): spectrin beta chain, non-erythrocytic 5-like isoform X1 [K06115]
- 109428096: spectrin beta chain, non-erythrocytic 5 isoform X1 [K06115]
- 109403610: muscle LIM protein Mlp84B isoform X3 [K09377]
- 109426397: muscle LIM protein Mlp84B-like isoform X1 [K09377]
- 109402113: myosin heavy chain, muscle-like [K17751]
- 109412105: myosin heavy chain, muscle-like [K17751]
- Mhc (109429391): LOW QUALITY PROTEIN: myosin heavy chain, muscle-like [K17751]
- 109430926: myosin heavy chain, muscle-like [K17751]
- zip (109406436): myosin heavy chain, non-muscle isoform X1 [K10352]
- TpnT (109432137): troponin T, skeletal muscle isoform X1 [K12046]
- 109427533: troponin I isoform X3 [K12044]
- wupA (115253670): troponin I-like isoform X1 [K12044]
- 109404402: tropomyosin-2 isoform X1 [K10373]
- 109404419: tropomyosin-1 [K10373]
- Tm2 (109431898): tropomyosin-1 [K10373]
- Tm1 (109431900): tropomyosin-2 isoform X1 [K10373]
- 115266074: tropomyosin-1 [K10373]
- 115266086: tropomyosin-2 isoform X1 [K10373]
- 109411811: LOW QUALITY PROTEIN: serine/arginine repetitive matrix protein 1 [K12567; EC 2.7.11.1]
- 109411815: LOW QUALITY PROTEIN: titin [K12567; EC 2.7.11.1]
- 109419627: titin-like isoform X1 [K12567; EC 2.7.11.1]
- 109419679: uncharacterized protein LOC109419679 isoform X1 [K12567; EC 2.7.11.1]
- MnM (115265357): LOW QUALITY PROTEIN: serine/arginine repetitive matrix protein 1-like [K12567; EC 2.7.11.1]
- 115265359: uncharacterized protein LOC115265359 isoform X1 [K12567; EC 2.7.11.1]
- cpa (109399409): F-actin-capping protein subunit alpha [K10364]
- cpb (109421343): F-actin-capping protein subunit beta [K10365]
- 109432551: F-actin-capping protein subunit beta [K10365]
- Zasp52 (109423129): LOW QUALITY PROTEIN: PDZ and LIM domain protein Zasp-like [K19867]
- tmod (109425098): tropomodulin isoform X1 [K10370]
- Frl (109401161): formin-like protein isoform X1 [K23957]
- form3 (109421733): FH2 domain-containing protein 1-like isoform X1 [K23958]
- 109425455: LOW QUALITY PROTEIN: inverted formin-2-like [K23958]
- 109418423: disheveled-associated activator of morphogenesis 1 isoform X1 [K04512]
- 109426156: disheveled-associated activator of morphogenesis 1-like isoform X1 [K04512]
- 109426160: disheveled-associated activator of morphogenesis 1-like [K04512]
- capu (109420070): LOW QUALITY PROTEIN: protein cappuccino [K02184]
- Eno (109408124): enolase isoform X1 [K01689; EC 4.2.1.11]
- 109414989: uncharacterized protein LOC109414989 [K09255]
- 109417689: ankyrin-3 isoform X1 [K09255]
- 109423438: ankyrin-3-like [K09255]
- 109402625: LOW QUALITY PROTEIN: AMP deaminase 2 [K01490; EC 3.5.4.6]
- Tmem43 (109621845): transmembrane protein 43 homolog [K27488]
- 109401131: lamin-B receptor-like [K19532; EC 1.3.1.70]
- LBR (109422686): lamin-B receptor [K19532; EC 1.3.1.70]
- 109398778: lamin Dm0 [K07611]
- 109399579: LOW QUALITY PROTEIN: lamin Dm0-like [K07611]
- 109414105: lamin Dm0-like [K07611]
- 109420684: lamin Dm0 [K07611]
